Regulon: 496151 targets
Species: Arabidopsis lyrata
Database: PlantRegMap
Method: promoter motif matches that lie in conserved elements or pass the FunTFBS conservation filter

Targets with a functional binding site (FunTFBS) (2):
937528, 322854

Targets with a motif in a conserved element (48):
494724, 938099, 933368, 944453, 923455, 931008, 313015, 921263, 931007, 482115, 936905, 333073, 315564, 327250, 907853, 323737, 925440, 473319, 342541, 932988, 933369, 492970, 479237, 490885, 909668,
313702, 912918, 909036, 936827, 483552, 933267, 473318, 478469, 470995, 919443, 889984, 487890, 922852, 907852, 315565, 936093, 924607, 919663, 924080, 475624, 898127, 478626, 493837
